L-histidine degradation into L-glutamate in Candidatus Avelusimicrobium gallicola

Class: Amino-acid degradation. Proteins placed by automatic annotation (unreviewed entries).

Other members. Genes: B5F75_04145 (A0A1Y4DDU6)
